EMBL GEMs Salinisphaera shabanensis E1L3A: Anaplerotic Reactions
Organism: Salinisphaera shabanensis E1L3A
7 reactions and 10 genes.
The model file names no subsystems; reactions are grouped by the subsystem or pathway that their identifiers have in BiGG, VMH, KEGG or MetaCyc, so a group may be only a fragment of its pathway.

1. Isocitrate lyase (ICL), EC 4.1.3.1
   Isocitrate -> Glyoxylate + Succinate  (cytosol)
   Genes: WP_006912417.1

2. Malate synthase (MALS), EC 2.3.3.9
   Acetyl-CoA + Glyoxylate + H2O -> Coenzyme A + H+ + L-Malate  (cytosol)
   Genes: WP_006912189.1

3. Malic enzyme (NAD) (ME1), EC 1.1.1.39
   L-Malate + Nicotinamide adenine dinucleotide -> CO2 + Nicotinamide adenine dinucleotide - reduced + Pyruvate  (cytosol)
   Genes: WP_006912136.1 or WP_006913727.1

4. Inorganic diphosphatase (PPA), EC 3.6.1.1
   H2O + Diphosphate -> H+ + 2 Phosphate  (cytosol)
   Genes: WP_006911855.1 or WP_006913073.1 or WP_006913997.1 or WP_006914072.1

5. Inorganic triphosphatase (PPA2), EC 3.6.1.25
   H2O + Inorganic triphosphate -> H+ + Phosphate + Diphosphate  (cytosol)
   Genes: WP_006911855.1 or WP_006913997.1 or WP_006914072.1

6. Phosphoenolpyruvate carboxylase (PPC), EC 4.1.1.31
   CO2 + H2O + Phosphoenolpyruvate -> H+ + Oxaloacetate + Phosphate  (cytosol)
   Genes: WP_006913352.1

7. Phosphoenolpyruvate carboxykinase (PPCK), EC 4.1.1.49
   ATP + Oxaloacetate -> ADP + CO2 + Phosphoenolpyruvate  (cytosol)
   Genes: WP_006915050.1

Genes: WP_006912417.1, WP_006912189.1, WP_006912136.1, WP_006913727.1, WP_006911855.1, WP_006913073.1, WP_006913997.1, WP_006914072.1, WP_006913352.1, WP_006915050.1